Cofactor and Prosthetic Group Biosynthesis in Methylacidiphilum infernorum V4
Subsystem of EMBL GEMs Methylacidiphilum infernorum V4, a genome-scale metabolic model of Methylacidiphilum infernorum V4. It holds 106 reactions and 83 genes.
The model file names no subsystems; reactions are grouped by the subsystem or pathway that their identifiers have in BiGG, VMH, KEGG or MetaCyc, so a group may be only a fragment of its pathway.

- Apoprotein + CoA → Acyl carrier protein + H+ + Adenosine 3',5'-bisphosphate in the cytosol. Acyl-carrier protein synthase (EC 2.7.8.7), encoded by WP_012463102.1.
- Chorismate + L-Glutamine → 4-amino-4-deoxychorismate + L-Glutamate in the cytosol. 4-amino-4-deoxychorismate synthase (EC 2.6.1.85), encoded by WP_012464099.1 and WP_012464586.1.
- 4-amino-4-deoxychorismate → 4-Aminobenzoate + H+ + Pyruvate in the cytosol. 4-aminobenzoate synthase (EC 4.1.3.38), encoded by WP_012463061.1.
- 4-Aminobenzoate + 6-hydroxymethyl-dihydropterin pyrophosphate → Dihydropteroate + Diphosphate in the cytosol. Dihydropteroate synthase (EC 2.5.1.15), encoded by WP_012464234.1 or WP_012464704.1.
- ATP + Dihydropteroate + L-Glutamate → ADP + 7,8-Dihydrofolate + H+ + Phosphate in the cytosol. Dihydrofolate synthase (EC 6.3.2.17), encoded by WP_012462725.1.
- 7,8-Dihydrofolate + H+ + NADPH ⇌ NADP+ + 5,6,7,8-Tetrahydrofolate in the cytosol. Dihydrofolate reductase (EC 1.5.1.3), no gene assigned.
- Glyceraldehyde 3-phosphate + H+ + Pyruvate → CO2 + 1-deoxy-D-xylulose 5-phosphate in the cytosol. 1-deoxy-D-xylulose 5-phosphate synthase (EC 2.2.1.7), encoded by WP_012463873.1.
- 1-deoxy-D-xylulose 5-phosphate + H+ + NADPH → 2-C-methyl-D-erythritol 4-phosphate + NADP+ in the cytosol. 1-deoxy-D-xylulose reductoisomerase (EC 1.1.1.267), encoded by WP_012464308.1.
- 2-C-methyl-D-erythritol 4-phosphate + CTP + H+ → 4-(cytidine 5'-diphospho)-2-C-methyl-D-erythritol + Diphosphate in the cytosol. 2-C-methyl-D-erythritol 4-phosphate cytidylyltransferase (EC 2.7.7.60), encoded by WP_012463124.1.
- 4-(cytidine 5'-diphospho)-2-C-methyl-D-erythritol + ATP → 2-phospho-4-(cytidine 5'-diphospho)-2-C-methyl-D-erythritol + ADP + H+ in the cytosol. 4-(cytidine 5'-diphospho)-2-C-methyl-D-erythritol kinase (EC 2.7.1.148), encoded by WP_012463622.1.
- 2-phospho-4-(cytidine 5'-diphospho)-2-C-methyl-D-erythritol → 2-C-methyl-D-erythritol 2,4-cyclodiphosphate + CMP in the cytosol. 2-C-methyl-D-erythritol 2,4-cyclodiphosphate synthase (EC 4.6.1.12), encoded by WP_048810451.1.
- 1-deoxy-D-xylulose 5-phosphate + NAD+ + O-Phospho-4-hydroxy-L-threonine → CO2 + H+ + 2 H2O + NADH + Pyridoxine 5'-phosphate + Phosphate in the cytosol. Pyridoxine 5'-phosphate synthase, encoded by WP_012462633.1 or (WP_012462633.1 and WP_048810108.1).
- O2 + Pyridoxine 5'-phosphate → Hydrogen peroxide + Pyridoxal 5'-phosphate in the cytosol. Pyridoxine 5'-phosphate oxidase (EC 1.4.3.5), encoded by WP_012463487.1.
- D-Alanine + Pyridoxal 5'-phosphate → Pyridoxamine 5'-phosphate + Pyruvate in the cytosol. D-alanine transaminase, no gene assigned.
- H2O + O2 + Pyridoxamine 5'-phosphate → Hydrogen peroxide + Ammonium + Pyridoxal 5'-phosphate in the cytosol. Pyridoxamine 5'-phosphate oxidase (EC 1.4.3.5), encoded by WP_012463487.1.
- ATP + Dehydroglycine + 1-deoxy-D-xylulose 5-phosphate + H+ + IscS with bound sulfur + NADPH → 4-Methyl-5-(2-phosphoethyl)-thiazole + AMP + CO2 + 2 H2O + IscS sulfur acceptor protein + NADP+ + Diphosphate in the cytosol. Thiazole phosphate synthesis, no gene assigned.
- 2-Methyl-4-amino-5-hydroxymethylpyrimidine diphosphate + 4-Methyl-5-(2-phosphoethyl)-thiazole + H+ → Diphosphate + Thiamin monophosphate in the cytosol. Thiamine-phosphate diphosphorylase (EC 2.5.1.3), encoded by WP_012462707.1 or WP_012463910.1.
- ATP + Thiamin monophosphate → ADP + Thiamine diphosphate in the cytosol. Thiamine-phosphate kinase (EC 2.7.4.16), encoded by WP_012462415.1.
- L-Cysteine + IscS sulfur acceptor protein → L-Alanine + IscS with bound sulfur in the cytosol. ISC Cysteine desulfuration, encoded by WP_012463304.1 or WP_012464810.1.
- [2Fe-1S] desulfurated iron-sulfur cluster + IscS with bound sulfur + IscU scaffold protein → 4 H+ + IscS sulfur acceptor protein + IscU with bound [2Fe-2S] cluster in the cytosol. ISC [2Fe-2S] regeneration, encoded by (WP_012462640.1 and WP_012463304.1) or (WP_012462640.1 and WP_012464810.1).
- FADH2 + 2 Fe2+ + 2 IscS with bound sulfur + IscU with bound [2Fe-2S] cluster → FAD + 6 H+ + 2 IscS sulfur acceptor protein + IscU with two bound [2Fe-2S] clusters in the cytosol. ISC [2Fe-2S] Synthesis II, encoded by WP_012462640.1 and WP_012463304.1.
- FADH2 + 2 H+ + IscU with two bound [2Fe-2S] clusters → FAD + IscU with bound [4Fe-4S] cluster in the cytosol. ISC [4Fe-4S] Reduction, encoded by WP_012462640.1 or (WP_012462640.1 and WP_012463304.1).
- 4 H+ + IscU with bound [4Fe-4S] cluster → [4Fe-4S] iron-sulfur cluster + IscU scaffold protein in the cytosol. ISC [4Fe-4S] Transfer, encoded by (WP_012462640.1 and WP_012462807.1) or (WP_012462640.1 and WP_012463304.1).
- [4Fe-4S] iron-sulfur cluster + 2 S-Adenosyl-L-methionine + H+ + NAD+ + Octanoate (protein bound) → [2Fe-2S] iron-sulfur cluster + 2 5'-Deoxyadenosine + 2 Fe2+ + Lipoate (protein bound) + 2 L-Methionine + NADH in the cytosol. Lipoate synthase, encoded by WP_012463861.1.
- [2Fe-2S] iron-sulfur cluster + S-Adenosyl-L-methionine + Dethiobiotin → [2Fe-1S] desulfurated iron-sulfur cluster + Biotin + 5'-Deoxyadenosine + H+ + L-Methionine in the cytosol. Biotin synthase, encoded by WP_012463471.1.
- Dethiobiotin + 2 Sulfur ⇌ Biotin + Hydrogen sulfide in the cytosol. Biotin synthase (EC 2.8.1.6), no gene assigned.
- 5'-Deoxyadenosine + H2O → 5'-deoxyribose + Adenine in the cytosol. 5'-deoxyadenosine nuclosidase, no gene assigned.
- Fe2+ + Protoporphyrin → 2 H+ + Protoheme in the cytosol. Ferrochelatase (EC 4.99.1.1), no gene assigned.
- 4 H+ + IscU with bound [2Fe-2S] cluster → [2Fe-2S] iron-sulfur cluster + IscU scaffold protein in the cytosol. ISC [2Fe-2S] Transfer, encoded by (WP_012462640.1 and WP_012462807.1) or (WP_012462640.1 and WP_012463304.1).
- IscS with bound sulfur + MoaD Protein with bound AMP + NADH → AMP + IscS sulfur acceptor protein + MoaD Protein with thiocarboxylate + NAD+ in the cytosol. MoaD sulfuration (nadh, assumed), no gene assigned.
- Cyclic pyranopterin monophosphate + Cu2+ + 2 MoaD Protein with thiocarboxylate → 5 H+ + 2 MoaD Protein with carboxylate + Molybdopterin in the cytosol. Molybdopterin synthase, no gene assigned.
- ATP + H+ + MoaD Protein with carboxylate → MoaD Protein with bound AMP + Diphosphate in the cytosol. Molybdopterin synthase sulfurylase, no gene assigned.
- ATP + H+ + Molybdopterin → Adenylated molybdopterin + Diphosphate in the cytosol. Molybdopterin adenylyltransferase (EC 2.7.7.75), encoded by WP_012462395.1.
- Molybdenum cofactor + Adenylated molybdopterin → AMP + Bis-molybdenum cofactor + Cu2+ in the cytosol. Bis-molybdenum cofactor synthase, encoded by WP_012463310.1.
- Bis-molybdenum cofactor + GTP + H+ → Bis-molybdopterin mono-guanine dinucleotide + Diphosphate in the cytosol. Bis-molybdopterin guanine dinucleotide synthase (single GDP), encoded by WP_012463308.1 or WP_012463309.1 or (WP_012463308.1 and WP_012463309.1).
- Bis-molybdopterin mono-guanine dinucleotide + GTP + H+ → Bis-molybdopterin guanine dinucleotide + Diphosphate in the cytosol. Bis-molybdopterin guanine dinucleotide synthase, encoded by WP_012463308.1 or WP_012463309.1 or (WP_012463308.1 and WP_012463309.1).
- 2 H+ + Molybdate + Adenylated molybdopterin → AMP + Cu2+ + H2O + Molybdenum cofactor in the cytosol. Molybdenum cofactor synthase, encoded by WP_012463310.1.
- ATP + L-Glutamate + TRNA (Glu) → AMP + L-Glutamyl-tRNA(Glu) + Diphosphate in the cytosol. Glutamyl-tRNA synthetase (EC 6.1.1.24), encoded by WP_012462520.1.
- L-Glutamyl-tRNA(Glu) + H+ + NADPH → L-Glutamate 1-semialdehyde + NADP+ + TRNA (Glu) in the cytosol. Glutamyl-tRNA reductase (EC 1.2.1.70), encoded by WP_012464524.1.
- L-Glutamate 1-semialdehyde ⇌ 5-Amino-4-oxopentanoate in the cytosol. Glutamate-1-semialdehyde aminotransferase (EC 5.4.3.8), encoded by WP_012464239.1.
- 2 5-Amino-4-oxopentanoate → H+ + 2 H2O + Porphobilinogen in the cytosol. Porphobilinogen synthase (EC 4.2.1.24), encoded by WP_012463449.1.
- H2O + 4 Porphobilinogen → Hydroxymethylbilane + 4 Ammonium in the cytosol. Hydroxymethylbilane synthase (EC 4.3.1.8), encoded by WP_012464523.1.
- Hydroxymethylbilane → H2O + Uroporphyrinogen III in the cytosol. Uroporphyrinogen-III synthase (EC 4.2.1.75), encoded by WP_012464522.1.
- 4 H+ + Uroporphyrinogen III → 4 CO2 + Coproporphyrinogen III in the cytosol. Uroporphyrinogen decarboxylase (uroporphyrinogen III) (EC 4.1.1.37), no gene assigned.
- Coproporphyrinogen III + 2 H+ + O2 → 2 CO2 + 2 H2O + Protoporphyrinogen IX in the cytosol. Coproporphyrinogen oxidase (O2 required) (EC 1.3.3.3), encoded by WP_012462652.1.
- 1.5 O2 + Protoporphyrinogen IX → 3 H2O + Protoporphyrin in the cytosol. Protoporphyrinogen oxidase (aerobic) (EC 1.3.3.4), encoded by WP_012462767.1.
- L-Glutamate + 2-Oxo-3-hydroxy-4-phosphobutanoate ⇌ 2-Oxoglutarate + O-Phospho-4-hydroxy-L-threonine in the cytosol. O-Phospho-4-hydroxy-L-threonine:2-oxoglutarate aminotransferase (EC 2.6.1.52), encoded by WP_048810072.1.
- H2O + O-Phospho-4-hydroxy-L-threonine → 4-Hydroxy-L-threonine + Phosphate in the cytosol. 4-Hydroxy-L-threonine synthase (EC 4.2.3.1), encoded by WP_012463083.1.
- 4-Hydroxy-L-threonine + ATP → ADP + H+ + O-Phospho-4-hydroxy-L-threonine in the cytosol. 4-Hydroxy-L-threonine kinase (EC 2.7.1), no gene assigned.
- 2-Demethylmenaquinone 8 + S-Adenosyl-L-methionine → S-Adenosyl-L-homocysteine + H+ + Menaquinone 8 in the cytosol. S-adenosylmethione:2-demethylmenaquinone methyltransferase, encoded by WP_012464495.1 or WP_048809993.1.
- 5-amino-1-(5-phospho-D-ribosyl)imidazole + H2O → 4-Amino-2-methyl-5-phosphomethylpyrimidine + 2 Formate + 4 H+ in the cytosol. 4-amino-2-methyl-5-phosphomethylpyrimidine synthetase, encoded by WP_079200397.1.
- 4-Amino-2-methyl-5-phosphomethylpyrimidine + ATP → 2-Methyl-4-amino-5-hydroxymethylpyrimidine diphosphate + ADP in the cytosol. Phosphomethylpyrimidine kinase (EC 2.7.4.7), encoded by WP_012463910.1.
- 5-amino-1-(5-phospho-D-ribosyl)imidazole + H2O + NAD+ → 4-Amino-2-methyl-5-phosphomethylpyrimidine + 2 Formate + 3 H+ + NADH in the cytosol. 4-amino-2-methyl-5-phosphomethylpyrimidine synthetase, encoded by WP_079200397.1.
- L-Aspartate + O2 → H+ + Hydrogen peroxide + Iminoaspartate in the cytosol. L-aspartate oxidase (EC 1.4.3.16), encoded by WP_012463264.1.
- Dihydroxyacetone phosphate + Iminoaspartate → 2 H2O + Phosphate + Quinolinate in the cytosol. Quinolinate synthase (EC 2.5.1.72), encoded by WP_012462348.1.
- 2 H+ + 5-Phospho-alpha-D-ribose 1-diphosphate + Quinolinate → CO2 + Nicotinate D-ribonucleotide + Diphosphate in the cytosol. Nicotinate-nucleotide diphosphorylase (carboxylating) (EC 2.4.2.19), encoded by WP_012464746.1.
- L-Cysteine + Dethiobiotin → L-Alanine + Biotin + 2 H+ in the cytosol. Biotin synthase (ala-L producing), encoded by WP_012463471.1.
- S-Adenosyl-L-methionine + Dethiobiotin + Sulfur → Biotin + 5'-Deoxyadenosine + H+ + L-Methionine in the cytosol. Biotin synthase (EC 2.8.1.6), encoded by WP_012463471.1.
- GTP + H2O → Cyclic pyranopterin monophosphate + Diphosphate in the cytosol. Cyclic pyranopterin monophosphate synthase (EC 4.1.99.18), encoded by WP_012462394.1 and WP_012464219.1.
- D-Ribulose 5-phosphate → 3,4-dihydroxy-2-butanone 4-phosphate + Formate + H+ in the cytosol. 3,4-Dihydroxy-2-butanone-4-phosphate synthase (EC 4.1.99.12), encoded by WP_012464764.1.
- 4-(1-D-Ribitylamino)-5-aminouracil + 3,4-dihydroxy-2-butanone 4-phosphate → 6,7-Dimethyl-8-(1-D-ribityl)lumazine + 2 H2O + Phosphate in the cytosol. Riboflavin synthase (EC 2.5.1.78), encoded by WP_012464000.1 or WP_012464731.1.
- 2 6,7-Dimethyl-8-(1-D-ribityl)lumazine → 4-(1-D-Ribitylamino)-5-aminouracil + Riboflavin in the cytosol. Riboflavin synthase (EC 2.5.1.9), encoded by WP_012464731.1.
- ATP + Riboflavin → ADP + FMN + H+ in the cytosol. Riboflavin kinase (EC 2.7.1.26), encoded by WP_012464483.1.
- ATP + FMN + H+ → FAD + Diphosphate in the cytosol. FMN adenylyltransferase (EC 2.7.7.2), encoded by WP_012464483.1.
- FMN + H+ + NADH → Reduced FMN + NAD+ in the cytosol. FMN reductase (EC 1.5.1.42), encoded by WP_012462848.1.
- Dihydroneopterin ⇌ 6-hydroxymethyl dihydropterin + Glycolaldehyde in the cytosol. Dihydroneopterin aldolase reversible (EC 4.1.2.25), encoded by WP_012464159.1.
- 6-hydroxymethyl dihydropterin + ATP → 6-hydroxymethyl-dihydropterin pyrophosphate + AMP + H+ in the cytosol. 6-hydroxymethyl-dihydropterin pyrophosphokinase (EC 2.7.6.3), encoded by WP_012462680.1.
- H+ + 1-hydroxy-2-methyl-2-(E)-butenyl 4-diphosphate + NADH → Dimethylallyl diphosphate + H2O + NAD+ in the cytosol. 1-hydroxy-2-methyl-2-(E)-butenyl 4-diphosphate reductase (dmpp) (EC 1.17.1.2), encoded by WP_048810335.1.
- Dimethylallyl diphosphate + Isopentenyl diphosphate → Geranyl diphosphate + Diphosphate in the cytosol. Dimethylallyltranstransferase (EC 2.5.1.1), encoded by WP_012462737.1 or WP_012463259.1.
- Geranyl diphosphate + Isopentenyl diphosphate → Farnesyl diphosphate + Diphosphate in the cytosol. Geranyltranstransferase (EC 2.5.1.10), encoded by WP_012462737.1 or WP_012463259.1 or WP_012464543.1.
- Farnesyl diphosphate + 5 Isopentenyl diphosphate → All-trans-Octaprenyl diphosphate + 5 Diphosphate in the cytosol. Octaprenyl pyrophosphate synthase (EC 2.5.1.90), encoded by WP_012463259.1.
- 1,4-Dihydroxy-2-naphthoate + H+ + All-trans-Octaprenyl diphosphate → 2-Demethylmenaquinol 8 + CO2 + Diphosphate in the cytosol. 1,4-dihydroxy-2-naphthoate octaprenyltransferase (EC 2.5.1.74), encoded by WP_012464253.1 and WP_012464254.1.
- 2-Demethylmenaquinol 8 + S-Adenosyl-L-methionine → S-Adenosyl-L-homocysteine + H+ + Menaquinol 8 in the cytosol. S-adenosylmethione:2-demthylmenaquinole methyltransferase (menaquinone 8) (EC 2.1.1.163), encoded by WP_012463465.1 or WP_012464495.1 or WP_048809993.1.
- Farnesyl diphosphate + 8 Isopentenyl diphosphate → 8 Diphosphate + Undecaprenyl diphosphate in the cytosol. Undecaprenyl diphosphate synthase (EC 2.5.1, 2.5.1.31, 2.5.1.), encoded by WP_012462355.1.
- Isopentenyl diphosphate ⇌ Dimethylallyl diphosphate in the cytosol. Isopentenyl-diphosphate D-isomerase (EC 5.3.3.2), encoded by WP_012464772.1.
- D-Erythrose 4-phosphate + H2O + NAD+ ⇌ 4-Phospho-D-erythronate + 2 H+ + NADH in the cytosol. Erythrose 4-phosphate dehydrogenase (EC 1.2.1.72), no gene assigned.
- 4-Phospho-D-erythronate + NAD+ ⇌ H+ + NADH + 2-Oxo-3-hydroxy-4-phosphobutanoate in the cytosol. Erythronate 4-phosphate (4per) dehydrogenase (EC 1.1.1.290), encoded by WP_012463591.1.
- GTP + H2O → 2-Amino-4-hydroxy-6-(erythro-1,2,3-trihydroxypropyl)dihydropteridine triphosphate + Formate + H+ in the cytosol. GTP cyclohydrolase I (EC 3.5.4.16), encoded by WP_012462407.1.
- GTP + 3 H2O → 2,5-Diamino-6-(ribosylamino)-4-(3H)-pyrimidinone 5'-phosphate + Formate + 2 H+ + Diphosphate in the cytosol. GTP cyclohydrolase II (25drapp) (EC 3.5.4.25), encoded by WP_012464764.1.
- 2,5-Diamino-6-(ribosylamino)-4-(3H)-pyrimidinone 5'-phosphate + H+ + H2O → 5-Amino-6-(5'-phosphoribosylamino)uracil + Ammonium in the cytosol. Diaminohydroxyphosphoribosylaminopryrimidine deaminase (25drapp) (EC 3.5.4.26), encoded by WP_012463996.1.
- 5-Amino-6-(5'-phosphoribosylamino)uracil + H+ + NADPH → 5-Amino-6-(5'-phosphoribitylamino)uracil + NADP+ in the cytosol. 5-amino-6-(5-phosphoribosylamino)uracil reductase (EC 1.1.1.193), encoded by WP_012463996.1.
- 5-Amino-6-(5'-phosphoribitylamino)uracil + H2O → 4-(1-D-Ribitylamino)-5-aminouracil + Phosphate in the cytosol. Pyrimidine phosphatase (EC 3.1.3.-), no gene assigned.
- ATP + GTP → AMP + Guanosine 3'-diphosphate 5'-triphosphate + H+ in the cytosol. GTP diphosphokinase (EC 2.7.6.5), no gene assigned.
- Guanosine 3'-diphosphate 5'-triphosphate + H2O → GTP + Diphosphate in the cytosol. Guanosine 3'-diphosphate 5'-triphosphate 3'-diphosphatase (EC 3.1.7.2), encoded by WP_012463883.1.
- Guanosine 3'-diphosphate 5'-triphosphate + H2O → H+ + Phosphate + Guanosine 3',5'-bis(diphosphate) in the cytosol. Guanosine-5'-triphosphate,3'-diphosphate diphosphatase (EC 3.6.1.40), encoded by WP_012462446.1 or WP_012462603.1.
- H2O + Guanosine 3',5'-bis(diphosphate) → GDP + Diphosphate in the cytosol. Guanosine-3',5'-bis(diphosphate) 3'-diphosphatase (EC 3.1.7.2), encoded by WP_012463883.1.
- 4-Amino-5-hydroxymethyl-2-methylpyrimidine + ATP → 4-Amino-2-methyl-5-phosphomethylpyrimidine + ADP + H+ in the cytosol. Hydroxymethylpyrimidine kinase (ATP) (EC 2.7.1.49), encoded by WP_012463910.1.
- H+ + 1-hydroxy-2-methyl-2-(E)-butenyl 4-diphosphate + NADH → H2O + Isopentenyl diphosphate + NAD+ in the cytosol. 1-hydroxy-2-methyl-2-(E)-butenyl 4-diphosphate reductase (ipdp) (EC 1.17.1.2), encoded by WP_048810335.1.
- H+ + Octanoyl-ACP (n-C8:0ACP) → Acyl carrier protein + Octanoate (protein bound) in the cytosol. Lipoyl(octanoyl) transferase, no gene assigned.
- 3-Methyl-2-oxobutanoate + H2O + 5,10-Methylenetetrahydrofolate → 2-Dehydropantoate + 5,6,7,8-Tetrahydrofolate in the cytosol. 3-methyl-2-oxobutanoate hydroxymethyltransferase (EC 2.1.2.11), encoded by WP_012462681.1.
- 2-Dehydropantoate + H+ + NADPH → NADP+ + (R)-Pantoate in the cytosol. 2-dehydropantoate 2-reductase (EC 1.1.1.169), encoded by WP_012462581.1 or WP_012464080.1.
- Beta-Alanine + ATP + (R)-Pantoate → AMP + H+ + (R)-Pantothenate + Diphosphate in the cytosol. Pantothenate synthase (EC 6.3.2.1), encoded by WP_012464437.1.
- ATP + (R)-Pantothenate → D-4'-Phosphopantothenate + ADP + H+ in the cytosol. Pantothenate kinase (EC 2.7.1.33), encoded by WP_012464040.1.
- D-4'-Phosphopantothenate + CTP + L-Cysteine → N-((R)-4-Phosphopantothenoyl)-L-cysteine + CMP + H+ + Diphosphate in the cytosol. Phosphopantothenate-cysteine ligase (EC 6.3.2.5), encoded by WP_012463860.1 or WP_012464364.1.
- N-((R)-4-Phosphopantothenoyl)-L-cysteine + H+ → CO2 + Pantetheine 4'-phosphate in the cytosol. Phosphopantothenoylcysteine decarboxylase (EC 4.1.1.36), encoded by WP_012463860.1 or WP_012464364.1.
- ATP + H+ + Pantetheine 4'-phosphate → Dephospho-CoA + Diphosphate in the cytosol. Pantetheine-phosphate adenylyltransferase (EC 2.7.7.3), encoded by WP_012462765.1.
- ATP + Dephospho-CoA → ADP + CoA + H+ in the cytosol. Dephospho-CoA kinase (EC 2.7.1.24), encoded by WP_012462785.1.
- H2O + NAD+ → AMP + 2 H+ + NMN in the cytosol. NAD diphosphatase (EC 3.6.1.9), encoded by WP_012464037.1.
- ATP + H+ + NMN → NAD+ + Diphosphate in the cytosol. Nicotinamide-nucleotide adenylyltransferase (EC 2.7.7.18), encoded by WP_012463697.1.
- ATP + NAD+ → ADP + H+ + NADP+ in the cytosol. NAD kinase (EC 2.7.1.23), encoded by WP_012464381.1.
- H2O + NAD+ → ADPribose + H+ + Nicotinamide in the cytosol. NAD nucleosidase (EC 3.5.1.-), no gene assigned.
- H2O + Nicotinamide → Nicotinate + Ammonium in the cytosol. Nicotinamidase (EC 3.5.1.19), encoded by WP_012463766.1.
- H2O + NMN → Phosphate + N Ribosylnicotinamide C11H15N2O5 in the extracellular space. Nmn hydrolysis (EC 3.1.3.5), encoded by WP_048810481.1.
- ATP + Pyridoxal → ADP + H+ + Pyridoxal 5'-phosphate in the cytosol. Pyridoxal kinase (EC 2.7.1.35), no gene assigned.
- ATP + N Ribosylnicotinamide C11H15N2O5 → ADP + H+ + NMN in the cytosol. Ribosylnicotinamide kinase (EC 2.7.1.22), no gene assigned.
- S-Adenosyl-L-methionine + NADPH + L-Tyrosine → P-Cresol + 5'-Deoxyadenosine + Dehydroglycine + H+ + L-Methionine + NADP+ in the cytosol. Tyrosine lyase (EC 4.1.99.19), encoded by WP_012464738.1.